Organism: Malus domestica
Source: MapMan bin assignment (PLAZA 5.0)

Proton:monovalent cation antiporter (40):
MD11G1059100 MD01G1158800 MD04G1124400 MD06G1096700 MD02G1284200 MD16G1131400 MD00G1094100 MD02G1285100 MD13G1136000 MD02G1285000 MD11G1059200 MD11G1057400 MD02G1295300 MD10G1267300 MD03G1057300 MD12G1139700 MD06G1097000 MD02G1296900 MD02G1284600 MD05G1291400 MD04G1124700 MD01G1005100 MD17G1002700 MD04G1124500 MD03G1056200
MD07G1050200 MD07G1227200 MD07G1050300 MD07G1013200 MD01G1160100 MD14G1117100 MD03G1057100 MD01G1158700 MD07G1228400 MD15G1139600 MD06G1082400 MD07G1227600 MD14G1082300 MD07G1227500 MD02G1308800

Proton:potassium cation antiporter (10):
MD07G1259700, MD10G1058200, MD15G1060700, MD05G1050600, MD15G1204800, MD02G1076400, MD08G1043400, MD07G1141400, MD01G1053700, MD01G1187400

MapMan bin: Solute transport > carrier-mediated transport > CPA superfamily > CPA-2 family
Identifier: 24.2.8.2
Parent bin: Solute transport > carrier-mediated transport > CPA superfamily
Child terms with annotated genes: Solute transport > carrier-mediated transport > CPA superfamily > CPA-2 family > proton:monovalent cation antiporter (CHX) (40); Solute transport > carrier-mediated transport > CPA superfamily > CPA-2 family > proton:potassium cation antiporter (KEA) (10)
